Organism: Paracoccus haematequi. Proteins placed by automatic annotation (unreviewed entries).

Sub-pathway: GMP from XMP (L-Gln route)
Step 1 of 1: GMP synthase (glutamine-hydrolyzing) (EC 6.3.5.2). Genes: guaA_2 (PARHAE_03477, A0A447IRY1)
  XMP + L-glutamine + ATP + H2O = GMP + L-glutamate + AMP + diphosphate + 2 H(+) [RHEA:11680]

Pathway: GMP biosynthesis (purine metabolism) in Paracoccus haematequi.
